Chlorella_variabilis_iAJ526 (ankueken/Upstream_Algorithm): Phenylalanine tyrosine and tryptophan biosynthesis
Organism: Chlorella variabilis
32 reactions and 26 genes.

1. Aspartate prephenate aminotransferase (APAT)
   L Aspartate + Prephenate => Pretyrosine + Oxaloacetate  (cytosol)
   Genes: CHLNCDRAFT_48481

2. Arogenate dehydrogenase (ARDH)
   NADP + Pretyrosine => NADPH + CO2 + L Tyrosine  (cytosol)
   Genes: CHLNCDRAFT_18936

3. tyrosine transaminase (TYRTA), EC 2.6.1.1, 2.6.1.5, 2.6.1.57
   p hydroxyphenylpyruvate + L Glutamate <=> L Tyrosine + 2 Oxoglutarate  (cytosol)
   Genes: (CHLNCDRAFT_59799) or (CHLNCDRAFT_137913) or (CHLNCDRAFT_48481) or (CHLNCDRAFT_49237)

4. L_Phenylalanine:2_oxoglutarate aminotransferase (POAT)
   2 Oxoglutarate + L Phenylalanine <=> L Glutamate + Phenylpyruvate  (cytosol)
   Genes: (CHLNCDRAFT_59799) or (CHLNCDRAFT_137913) or (CHLNCDRAFT_48481) or (CHLNCDRAFT_49237)

5. arogenate 2_oxoglutarate aminotransferase (A2OAT)
   Prephenate + L Glutamate => Pretyrosine + 2 Oxoglutarate  (cytosol)
   Genes: CHLNCDRAFT_48481

6. tyrosine tRNA ligase (TYRTL)
   ATP + L Tyrosine + tRNA(Tyr) => AMP + PPi + L-Tyrosyl-tRNA(Tyr)  (cytosol)
   Genes: (CHLNCDRAFT_30844) or (CHLNCDRAFT_48743)

7. 2_keto_3_deoxy_D_arabino_heptulosonate_7_phosphate synthase II (DPHS), EC 2.5.1.54
   H2O + Phosphoenolpyruvate + D Erythrose4 phosphate => Phosphate + H+ + DAHP  (chloroplast)
   Genes: CHLNCDRAFT_58264

8. 3_dehydroquinate synthase (DHQS), EC 4.2.3.4
   DAHP => Phosphate + H+ + 5 Dehydroquinate  (chloroplast)
   Genes: CHLNCDRAFT_27963

9. 3-deydroquinate dehydratase (DQDH), EC 4.2.1.10
   5 Dehydroquinate => H2O + 3 Dehydroshikimate  (chloroplast)
   Genes: CHLNCDRAFT_143054

10. Shikimate 5_dehydrogenase I alpha (SKDH), EC 1.1.1.25, 1.1.1.282
   NADP + Shikimate <=> NADPH + H+ + 3 Dehydroshikimate  (chloroplast)
   Genes: CHLNCDRAFT_143054

11. phenylalanine tRNA ligase (PHETL)
   ATP + L Phenylalanine + tRNA(Phe) => AMP + PPi + L-Phenylalanyl-tRNA(Phe)  (mitochondria)
   Genes: (CHLNCDRAFT_22470) or (CHLNCDRAFT_36718) or (CHLNCDRAFT_56054)

12. L_Phenylalanine:2_oxoglutarate aminotransferase mitochondria (POATm)
   2 Oxoglutarate + L Phenylalanine <=> L Glutamate + Phenylpyruvate  (mitochondria)
   Genes: (CHLNCDRAFT_59799) or (CHLNCDRAFT_137913) or (CHLNCDRAFT_48481) or (CHLNCDRAFT_49237)

13. tyrosine transaminase mitochondria (TYRTAm)
   2 Oxoglutarate + L Tyrosine <=> L Glutamate + p hydroxyphenylpyruvate  (mitochondria)
   Genes: (CHLNCDRAFT_59799) or (CHLNCDRAFT_137913) or (CHLNCDRAFT_48481) or (CHLNCDRAFT_49237)

14. Prephenate dehydratase (PPDH)
   H+ + Prephenate => H2O + CO2 + Phenylpyruvate  (cytosol)

15. Shikimate kinase I (SKK), EC 2.7.1.71
   ATP + Shikimate => ADP + 3 phosphoshikimate + H+  (chloroplast)
   Genes: CHLNCDRAFT_34609

16. 5_Enolpyruvylshikimate_3_phosphate synthase (PSCIT), EC 2.5.1.19
   Phosphoenolpyruvate + 3 phosphoshikimate <=> Phosphate + H+ + 5 O 1 Carboxyvinyl 3 phosphoshikimate  (chloroplast)
   Genes: CHLNCDRAFT_31300

17. Chorismate synthase (CHRS), EC 4.2.3.5
   5 O 1 Carboxyvinyl 3 phosphoshikimate => Phosphate + Chorismate  (chloroplast)
   Genes: CHLNCDRAFT_37425

18. Anthranilate synthase (ATNS), EC 4.1.3.27
   L Glutamine + Chorismate => Pyruvate + L Glutamate + H+ + Anthranilate  (chloroplast)
   Genes: (CHLNCDRAFT_25481) or (CHLNCDRAFT_11586)

19. Anthranilate phosphoribosyltransferase (ANTPPT), EC 2.4.2.18
   Anthranilate + PRPP => PPi + N 5 phosphoribosyl anthranilate + H+  (chloroplast)
   Genes: CHLNCDRAFT_27114

20. phosphoribosylanthranilate isomerase (PRAI), EC 5.3.1.24
   N 5 phosphoribosyl anthranilate <=> 1 (2 carboxyphenylamino) 1 deoxyribulose 5 phosphate  (chloroplast)
   Genes: CHLNCDRAFT_11532

21. Indole_3_glycerol phosphate synthase (IGPS), EC 4.1.1.48
   H+ + 1 (2 carboxyphenylamino) 1 deoxyribulose 5 phosphate => H2O + CO2 + Indoleglycerol phosphate  (chloroplast)
   Genes: CHLNCDRAFT_25164

22. D_glyceraldehyde_3_phosphate lyase (G3PL), EC 4.1.2.8, 4.2.1.20
   Indoleglycerol phosphate => Glyceraldehyde3 phosphate + indol  (chloroplast)
   Genes: (CHLNCDRAFT_141793) or (CHLNCDRAFT_48138) or (CHLNCDRAFT_56342)

23. L_serine hydro_lyase adding indole L_tryptophan_forming chloroplast (TRPS2h), EC 4.2.1.122, 4.2.1.20
   L Serine + indol => H2O + L Tryptophan  (chloroplast)
   Genes: (CHLNCDRAFT_141793) or (CHLNCDRAFT_48138) or (CHLNCDRAFT_56342)

24. L_serine hydrolyase (SERH), EC 4.2.1.20
   L Serine + Indoleglycerol phosphate => H2O + L Tryptophan + Glyceraldehyde3 phosphate  (chloroplast)
   Genes: (CHLNCDRAFT_141793) or (CHLNCDRAFT_48138) or (CHLNCDRAFT_56342)

25. arogenate 2_oxoglutarate aminotransferase (A2OATh)
   Prephenate + L Glutamate => Pretyrosine + 2 Oxoglutarate  (chloroplast)
   Genes: CHLNCDRAFT_48481

26. L_Phenylalanine:2_oxoglutarate aminotransferase chloroplast (POATh), EC 2.6.1.1, 2.6.1.5, 2.6.1.57
   2 Oxoglutarate + L Phenylalanine <=> L Glutamate + Phenylpyruvate  (chloroplast)
   Genes: (CHLNCDRAFT_59799) or (CHLNCDRAFT_137913) or (CHLNCDRAFT_48481) or (CHLNCDRAFT_49237)

27. tyrosine transaminase chloroplast (TYRTAh), EC 2.6.1.1, 2.6.1.5, 2.6.1.57
   L Glutamate + p hydroxyphenylpyruvate <=> 2 Oxoglutarate + L Tyrosine  (chloroplast)
   Genes: (CHLNCDRAFT_59799) or (CHLNCDRAFT_137913) or (CHLNCDRAFT_48481) or (CHLNCDRAFT_49237)

28. Arogenate dehydrogenase (ARDHh)
   NADP + Pretyrosine => NADPH + CO2 + L Tyrosine  (chloroplast)
   Genes: CHLNCDRAFT_18936

29. Anthranilate synthase (ATNSNH4)
   NH3 + Chorismate => H2O + Pyruvate + H+ + Anthranilate  (chloroplast)
   Genes: (CHLNCDRAFT_25481) or (CHLNCDRAFT_11586)

30. Chorismate mutase (CHRM), EC 5.4.99.5
   Chorismate <=> Prephenate  (chloroplast)
   Genes: CHLNCDRAFT_27314

31. Aspartate prephenate aminotransferase (APATh)
   L Aspartate + Prephenate => Pretyrosine + Oxaloacetate  (chloroplast)
   Genes: CHLNCDRAFT_48481

32. tryptophan tRNA ligase (TRPTL)
   ATP + L Tryptophan + tRNA(Trp) => AMP + PPi + L-Tryptophanyl-tRNA(Trp)  (cytosol)
   Genes: CHLNCDRAFT_25698

Genes: CHLNCDRAFT_48481, CHLNCDRAFT_27114, CHLNCDRAFT_18936, CHLNCDRAFT_25481, CHLNCDRAFT_11586, CHLNCDRAFT_27314, CHLNCDRAFT_37425, CHLNCDRAFT_27963, CHLNCDRAFT_58264, CHLNCDRAFT_143054, CHLNCDRAFT_141793, CHLNCDRAFT_48138, CHLNCDRAFT_56342, CHLNCDRAFT_25164, CHLNCDRAFT_22470, CHLNCDRAFT_36718, CHLNCDRAFT_56054, CHLNCDRAFT_59799, CHLNCDRAFT_137913, CHLNCDRAFT_49237, CHLNCDRAFT_11532, CHLNCDRAFT_31300, CHLNCDRAFT_34609, CHLNCDRAFT_25698, CHLNCDRAFT_30844, CHLNCDRAFT_48743